# Coenzyme metabolism > chlorophyll metabolism > chlorophyll catabolism > PAO-phyllobilin pathway > magnesium dechelatase (SGR)

Organism: Petunia axillaris
Source: MapMan bin assignment (PLAZA 5.0)

Genes assigned to this bin (3):
- Peaxi162Scf00066g00912
- Peaxi162Scf01294g00227
- Peaxi162Scf00620g00623

Identifier: 7.13.2.5.1
Parent bin: Coenzyme metabolism > chlorophyll metabolism > chlorophyll catabolism > PAO-phyllobilin pathway
